Organism: Homo sapiens

Predicted complexes listed under this subunit:
1. RSBN1, [this subunit] [hu.MAP]
2. CDK13, [this subunit] [hu.MAP2]
3. PRKRA, [this subunit] [hu.MAP3]
4. MAGEB2, [this subunit] [hu.MAP3]
5. CCNK, SCAF4, [this subunit] [hu.MAP2]
6. CCNK, SCAF4, YBX3, PRR11, [this subunit] [hu.MAP2]
7. CCNK, CDK13, FBXO44, SDAD1, [this subunit] [hu.MAP2]
8. CCNK, SCAF4, CDK13, FBXO44, [this subunit] [hu.MAP2]
9. CCNK, SCAF4, CDK13, FBXO44, SDAD1, [this subunit] [hu.MAP2]
10. TRIM24, CCNK, ELOA, IPPK, [this subunit], VPS51 [Havugimana2012]
11. CCNK, SCAF4, MYH8, YBX3, CDK13, FBXO44, SDAD1, [this subunit] [hu.MAP2]

Subunit: CDK12